Organism: Thermosulfurimonas marina. Proteins placed by automatic annotation (unreviewed entries).

Sub-pathway: L-seryl-tRNA(Sec) from L-serine and tRNA(Sec)
Step 1 of 1: serine--tRNA ligase (EC 6.1.1.11). Genes: serS (FVE67_03325, A0A6H1WRX8)
  tRNA(Sec) + L-serine + ATP = L-seryl-tRNA(Sec) + AMP + diphosphate + H(+) [RHEA:42580]
  tRNA(Ser) + L-serine + ATP = L-seryl-tRNA(Ser) + AMP + diphosphate + H(+) [RHEA:12292]

Sub-pathway: selenocysteinyl-tRNA(Sec) from L-seryl-tRNA(Sec) (bacterial route)
Step 1 of 1: L-seryl-tRNA(Sec) selenium transferase (EC 2.9.1.1). Genes: selA (FVE67_04595, A0A6H1WSG8)
  L-seryl-tRNA(Sec) + selenophosphate + H(+) = L-selenocysteinyl-tRNA(Sec) + phosphate [RHEA:22728]

Pathway: selenocysteinyl-tRNA(Sec) biosynthesis (aminoacyl-trna biosynthesis) in Thermosulfurimonas marina.
